Organism: Lentilactobacillus kisonensis DSM 19906 = JCM 15041. Proteins placed by automatic annotation (unreviewed entries).

Sub-pathway: CTP from cytidine
Step 1 of 3: uridine/cytidine kinase (EC 2.7.1.48). Genes: udk (FC98_GL000227, A0A0R1NUL7)
  uridine + ATP = UMP + ADP + H(+) [RHEA:16825]
  cytidine + ATP = CMP + ADP + H(+) [RHEA:24674]

Pathway: CTP biosynthesis via salvage pathway (pyrimidine metabolism) in Lentilactobacillus kisonensis DSM 19906 = JCM 15041.
